MapMan bin: Chromatin organisation > histone chaperone activities > histone chaperone (NASP)
Species: Avicennia marina
Database: MapMan bin assignment (PLAZA 5.0)
Identifier: 12.2.5
Parent bin: Chromatin organisation > histone chaperone activities

Genes assigned to this bin (1):
- MSTRG.15405
